L-homocysteine biosynthesis in Teichococcus aestuarii

Class: Amino-acid biosynthesis. Proteins placed by automatic annotation (unreviewed entries).

Sub-pathway: L-homocysteine from S-adenosyl-L-homocysteine
Step 1 of 1: adenosylhomocysteinase (EC 3.13.2.1). Genes: ahcY (CR165_05015, A0A2U1V8G4)
  S-adenosyl-L-homocysteine + H2O = L-homocysteine + adenosine [RHEA:21708]
